Organism: Vitrella brassicaformis. Proteins placed by automatic annotation (unreviewed entries).

Sub-pathway: 4-aminobenzoate from chorismate
Step 1 of 2: aminodeoxychorismate synthase (EC 2.6.1.85). Genes: Vbra_10032 (A0A0G4GHK3)
  chorismate + L-glutamine = 4-amino-4-deoxychorismate + L-glutamate [RHEA:11672]
Step 1 of 2: aminodeoxychorismate synthase (EC 2.6.1.85); anthranilate synthase (EC 4.1.3.27). Genes: Vbra_10835 (A0A0G4E862)
  chorismate + L-glutamine = 4-amino-4-deoxychorismate + L-glutamate [RHEA:11672]
  chorismate + L-glutamine = anthranilate + pyruvate + L-glutamate + H(+) [RHEA:21732]

Sub-pathway: 7,8-dihydrofolate from 2-amino-4-hydroxy-6-hydroxymethyl-7,8-dihydropteridine diphosphate and 4-aminobenzoate
Step 1 of 2: dihydropteroate synthase (EC 2.5.1.15); 2-amino-4-hydroxy-6-hydroxymethyldihydropteridine diphosphokinase (EC 2.7.6.3). Genes: Vbra_5887 (A0A0G4FI55)
  (7,8-dihydropterin-6-yl)methyl diphosphate + 4-aminobenzoate = 7,8-dihydropteroate + diphosphate [RHEA:19949]
  6-hydroxymethyl-7,8-dihydropterin + ATP = (7,8-dihydropterin-6-yl)methyl diphosphate + AMP + H(+) [RHEA:11412]

Sub-pathway: 5,6,7,8-tetrahydrofolate from 7,8-dihydrofolate
Step 1 of 1: dihydrofolate reductase (EC 1.5.1.3); thymidylate synthase (EC 2.1.1.45). Genes: Vbra_18155 (A0A0G4GKP0)
  (6S)-5,6,7,8-tetrahydrofolate + NADP(+) = 7,8-dihydrofolate + NADPH + H(+) [RHEA:15009]
  dUMP + (6R)-5,10-methylene-5,6,7,8-tetrahydrofolate = 7,8-dihydrofolate + dTMP [RHEA:12104]

Pathway: tetrahydrofolate biosynthesis (cofactor biosynthesis) in Vitrella brassicaformis.
